Glycolysis / Gluconeogenesis - Yamadazyma tenuis
KEGG pathway cten00010
Organism: Yamadazyma tenuis (Eukaryotes > Fungi > Ascomycetes > Pichiomycetes)
Projected from a reference pathway through KEGG orthologs, so not all of it need apply to this organism.
Class: Metabolism > Carbohydrate metabolism

Glycolysis is the process of converting glucose into pyruvate and generating small amounts of ATP (energy) and NADH (reducing power). It is a central pathway that produces important precursor metabolites: six-carbon compounds of glucose-6P and fructose-6P and three-carbon compounds of glycerone-P, glyceraldehyde-3P, glycerate-3P, phosphoenolpyruvate, and pyruvate. Acetyl-CoA, another important precursor metabolite, is produced by oxidative decarboxylation of pyruvate. When the enzyme genes of this pathway are examined in completely sequenced genomes, the reaction steps of three-carbon compounds from glycerone-P to pyruvate form a conserved core module, which is found in almost all organisms and which sometimes contains operon structures in bacterial genomes. Gluconeogenesis is a synthesis pathway of glucose from noncarbohydrate precursors. It is essentially a reversal of glycolysis with minor variations of alternative paths.

Glycolysis (Embden-Meyerhof pathway), glucose => pyruvate (module M00001, complete in this genome)
1. alpha-D-Glucose => alpha-D-Glucose 6-phosphate. ATP + alpha-D-Glucose <=> ADP + alpha-D-Glucose 6-phosphate (R01786, EC 2.7.1.1). Catalysed by hexokinase: HXK2 (18246540), GLK1 (18246667), HXK1 (18250686).
2. alpha-D-Glucose 6-phosphate <=> D-Fructose 6-phosphate (R13199, EC 5.3.1.9). Catalysed by glucose-6-phosphate isomerase: PGI1 (18249122).
3. D-Fructose 6-phosphate => D-Fructose 1,6-bisphosphate. ATP + D-Fructose 6-phosphate <=> ADP + D-Fructose 1,6-bisphosphate (R00756, EC 2.7.1.11). Catalysed by 6-phosphofructokinase 1: PFK2 (18249368).
4. D-Fructose 1,6-bisphosphate <=> Glycerone phosphate + D-Glyceraldehyde 3-phosphate (R01068, EC 4.1.2.13). Catalysed by fructose-bisphosphate aldolase, class II: FBA1 (18248206).
5. Glycerone phosphate <=> D-Glyceraldehyde 3-phosphate. D-Glyceraldehyde 3-phosphate <=> Glycerone phosphate (R01015, EC 5.3.1.1). Catalysed by triosephosphate isomerase (TIM): TPI1 (18248504).
6. D-Glyceraldehyde 3-phosphate <=> 3-Phospho-D-glyceroyl phosphate. D-Glyceraldehyde 3-phosphate + Orthophosphate + NAD+ <=> 3-Phospho-D-glyceroyl phosphate + NADH + H+ (R01061, EC 1.2.1.12). Catalysed by glyceraldehyde 3-phosphate dehydrogenase (phosphorylating): TDH3 (18245802), TDH1_1 (18246563).
7. 3-Phospho-D-glyceroyl phosphate <=> 3-Phospho-D-glycerate. ATP + 3-Phospho-D-glycerate <=> ADP + 3-Phospho-D-glyceroyl phosphate (R01512, EC 2.7.2.3). Catalysed by phosphoglycerate kinase: PGK1 (18247329).
8. 3-Phospho-D-glycerate <=> 2-Phospho-D-glycerate. 2-Phospho-D-glycerate <=> 3-Phospho-D-glycerate (R01518, EC 5.4.2.11). Catalysed by 2,3-bisphosphoglycerate-dependent phosphoglycerate mutase: GPM1 (18248168), GPM2 (90982140).
9. 2-Phospho-D-glycerate <=> Phosphoenolpyruvate. 2-Phospho-D-glycerate <=> Phosphoenolpyruvate + H2O (R00658, EC 4.2.1.11). Catalysed by enolase 1/2/3: ENO1 (18250307).
10. Phosphoenolpyruvate => Pyruvate. ATP + Pyruvate <=> ADP + Phosphoenolpyruvate (R00200, EC 2.7.1.40). Catalysed by pyruvate kinase: CDC19 (18246462).

Gluconeogenesis, oxaloacetate => fructose-6P (module M00003, complete in this genome)
1. Oxaloacetate => Phosphoenolpyruvate. ATP + Oxaloacetate <=> ADP + Phosphoenolpyruvate + CO2 (R00341, EC 4.1.1.49). Catalysed by phosphoenolpyruvate carboxykinase (ATP): PCK1 (18246259).
2. Phosphoenolpyruvate <=> 2-Phospho-D-glycerate. Reaction R00658 (ENO1), as in step 9 of module M00001.
3. 2-Phospho-D-glycerate <=> 3-Phospho-D-glycerate. Reaction R01518 (GPM1, GPM2), as in step 8 of module M00001.
4. 3-Phospho-D-glycerate <=> 3-Phospho-D-glyceroyl phosphate. Reaction R01512 (PGK1), as in step 7 of module M00001.
5. 3-Phospho-D-glyceroyl phosphate <=> D-Glyceraldehyde 3-phosphate. Reaction R01061 (TDH3, TDH1_1), as in step 6 of module M00001.
6. D-Glyceraldehyde 3-phosphate <=> Glycerone phosphate. Reaction R01015 (TPI1), as in step 5 of module M00001.
7. Glycerone phosphate + D-Glyceraldehyde 3-phosphate <=> D-Fructose 1,6-bisphosphate. Reaction R01068 (FBA1), as in step 4 of module M00001.
8. D-Fructose 1,6-bisphosphate => D-Fructose 6-phosphate. D-Fructose 1,6-bisphosphate + H2O <=> D-Fructose 6-phosphate + Orthophosphate (R00762, EC 3.1.3.11). Catalysed by fructose-1,6-bisphosphatase I: FBP1 (18249755).

Pyruvate oxidation, pyruvate => acetyl-CoA (module M00307, complete in this genome)
1. Pyruvate + Thiamin diphosphate => 2-(alpha-Hydroxyethyl)thiamine diphosphate. Pyruvate + Thiamin diphosphate <=> 2-(alpha-Hydroxyethyl)thiamine diphosphate + CO2 (R00014, EC 1.2.4.1, 4.1.1.1). Catalysed by pyruvate dehydrogenase E1 component subunit alpha: PDA1 (18247816); pyruvate dehydrogenase E1 component subunit beta: PDB1 (18249876); pyruvate decarboxylase: PDC12 (18250781).
2. 2-(alpha-Hydroxyethyl)thiamine diphosphate + Enzyme N6-(lipoyl)lysine <=> [Dihydrolipoyllysine-residue acetyltransferase] S-acetyldihydrolipoyllysine + Thiamin diphosphate (R03270, EC 1.2.4.1). Catalysed by pyruvate dehydrogenase E1 component subunit alpha: PDA1; pyruvate dehydrogenase E1 component subunit beta: PDB1.
3. [Dihydrolipoyllysine-residue acetyltransferase] S-acetyldihydrolipoyllysine <=> Acetyl-CoA + Enzyme N6-(dihydrolipoyl)lysine. Acetyl-CoA + Enzyme N6-(dihydrolipoyl)lysine <=> CoA + [Dihydrolipoyllysine-residue acetyltransferase] S-acetyldihydrolipoyllysine (R02569, EC 2.3.1.12). Catalysed by pyruvate dehydrogenase E2 component (dihydrolipoyllysine-residue acetyltransferase): LAT1 (18246668).
* Alternative to steps 1-3: Pyruvate => Acetyl-CoA. Pyruvate + CoA + NAD+ <=> Acetyl-CoA + CO2 + NADH + H+ (R00209, EC 1.2.1.104). Catalysed by pyruvate dehydrogenase E1 component subunit alpha: PDA1; pyruvate dehydrogenase E1 component subunit beta: PDB1; dihydrolipoyl dehydrogenase: LPD1 (18248448); pyruvate dehydrogenase E2 component (dihydrolipoyllysine-residue acetyltransferase): LAT1.
4. Enzyme N6-(dihydrolipoyl)lysine <=> Enzyme N6-(lipoyl)lysine. Enzyme N6-(dihydrolipoyl)lysine + NAD+ <=> Enzyme N6-(lipoyl)lysine + NADH + H+ (R07618, EC 1.8.1.4). Catalysed by dihydrolipoyl dehydrogenase: LPD1.

Further reactions
* beta-D-Glucose => beta-D-Glucose 6-phosphate. ATP + beta-D-Glucose <=> ADP + beta-D-Glucose 6-phosphate (R01600, EC 2.7.1.1). Catalysed by hexokinase: HXK2, GLK1, HXK1.
* alpha-D-Glucose 6-phosphate <=> beta-D-Glucose 6-phosphate (R02739, EC 5.1.3.15, 5.3.1.9). Catalysed by glucose-6-phosphate 1-epimerase: PSN45_004256 (18247572); glucose-6-phosphate isomerase: PGI1.
* alpha-D-Glucose 6-phosphate <=> beta-D-Fructose 6-phosphate (R02740, EC 5.3.1.9). Catalysed by glucose-6-phosphate isomerase: PGI1.
* Acetate => Acetyl-CoA. ATP + Acetate + CoA <=> AMP + Diphosphate + Acetyl-CoA (R00235, EC 6.2.1.1). Catalysed by acetyl-CoA synthetase: ACS2 (18245756), ACS1 (18250821).
* 2-(alpha-Hydroxyethyl)thiamine diphosphate => Acetaldehyde. Acetaldehyde + Thiamin diphosphate <=> 2-(alpha-Hydroxyethyl)thiamine diphosphate (R00755, EC 4.1.1.1). Catalysed by pyruvate decarboxylase: PDC12.
* Acetaldehyde <=> Acetate. Acetaldehyde + NAD+ + H2O <=> Acetate + NADH + H+ (R00710, EC 1.2.1.3). Catalysed by aldehyde dehydrogenase (NAD+): PSN45_002648 (18246527), HFD1 (18246723), ALD5 (18248556).
* Ethanol <=> Acetaldehyde. Ethanol + NADP+ <=> Acetaldehyde + NADPH + H+ (R00746, EC 1.1.1.2). Catalysed by alcohol dehydrogenase (NADP+): PSN45_000414 (18247758), ADH6_1 (18249266), PSN45_005212 (18249776), ADH6_2 (18250504).
* Ethanol <=> Acetaldehyde. Ethanol + NAD+ <=> Acetaldehyde + NADH + H+ (R00754, EC 1.1.1.1). Catalysed by S-(hydroxymethyl)glutathione dehydrogenase / alcohol dehydrogenase: FDH3 (18246724); alcohol dehydrogenase, propanol-preferring: ADH2 (18250614), PSN45_000840 (90981680).
* D-Glucose 1-phosphate <=> alpha-D-Glucose 6-phosphate (R00959, EC 5.4.2.2). Catalysed by phosphoglucomutase: PSN45_005181 (18248810).

Modules complete in this genome
* Glycolysis, core module involving three-carbon compounds (M00002)
* Gluconeogenesis, oxaloacetate => fructose-6P (M00003)
* Glycolysis (Embden-Meyerhof pathway), glucose => pyruvate (M00001)
* Pyruvate oxidation, pyruvate => acetyl-CoA (M00307)
